Organism: Salinibacterium UTAS2018, genome GCF_004118935.1 (Actinomycetota); 10 of 16 orthologous groups of one pathway present.

- RsmB, 16S rRNA C967 or C1407 C5-methylase, RsmB/RsmF family (COG0144; EC 2.1.1.176): ESZ53_RS02890 (WP_129071457.1, 454 aa)
- RsmC, 16S rRNA G1207 or 23S rRNA G1835 methylase RsmC/RlmG (COG2813; EC 2.1.1.172;EC 2.1.1.174): ESZ53_RS00170 (WP_168187163.1, 206 aa), ESZ53_RS08740 (WP_129072471.1, 378 aa)
- RsmD, 16S rRNA G966 N2-methylase RsmD (COG0742; EC 2.1.1.171): ESZ53_RS05100 (WP_129071834.1, 190 aa)
- RsmE, 16S rRNA U1498 N3-methylase RsmE (COG1385; EC 2.1.1.193): ESZ53_RS03725 (WP_129071602.1, 243 aa)
- RsmG, 16S rRNA G527 N7-methylase RsmG (COG0357; EC 2.1.1.170): ESZ53_RS09575 (WP_129072615.1, 211 aa)
- RmsH, 16S rRNA C1402 N4-methylase RsmH (COG0275; EC 2.1.1.199): ESZ53_RS02000 (WP_129071304.1, 317 aa)
- RsmI, 16S rRNA C1402 (ribose-2'-O) methylase RsmI (COG0313; EC 2.1.1.198): ESZ53_RS12955 (WP_129073208.1, 271 aa)
- RimM, 16S rRNA maturation factor RimM (COG0806): ESZ53_RS04945 (WP_246837390.1, 214 aa)
- RsuA, 16S rRNA U516 or 23S rRNA U2605 pseudouridylate synthase RsuA (COG1187; EC 5.4.99.19): ESZ53_RS01255 (WP_129071175.1, 257 aa)
- YbeY, 16S rRNA maturation RNase YbeY (COG0319): ESZ53_RS03710 (WP_129071599.1, 152 aa)
Not found in this genome: RsmA (COG0030), IMP4 (COG2136), Nop10 (COG2260), Tsr3 (COG2042), GAR1 (COG3277), RlmE (COG0293)

Pathway or system: 16S rRNA modification.
